Methylglyoxal degradation in Xylona heveae TC161

Class: Secondary metabolite metabolism. Proteins placed by automatic annotation (unreviewed entries).

Sub-pathway: (R)-lactate from methylglyoxal
Step 1 of 2: lactoylglutathione lyase (EC 4.4.1.5). Genes: L228DRAFT_222183 (A0A165FLN5)
  (R)-S-lactoylglutathione = methylglyoxal + glutathione [RHEA:19069]
Step 2 of 2: hydroxyacylglutathione hydrolase (EC 3.1.2.6). Genes: L228DRAFT_243119 (A0A165JU22)
  an S-(2-hydroxyacyl)glutathione + H2O = a 2-hydroxy carboxylate + glutathione + H(+) [RHEA:21864]
